A KEGG organism pathway
Organism: Candidatus Melainabacteria bacterium MEL.A1 (Prokaryotes > Bacteria > Melainabacteria > unclassified Melainabacteria)
The steps and any description are KEGG's general ones. This genome's genes are matched to them by orthology.

[Genes]
- BHV42_03005: tRNA-Met [K14230]
- BHV42_03210: tRNA-Met [K14230]
- BHV42_05925: tRNA-Met [K14230]
- BHV42_06765: molecular chaperone DnaK [K04043]
- BHV42_08740: chaperonin GroL [K04077; EC 5.6.1.7]

The pathway described above: Integrated stress response (ISR) signaling pathway - Candidatus Melainabacteria bacterium MEL.A1
KEGG pathway mbf04156
Class: Cellular Processes > Cell growth and death
